Nucleotide Salvage Pathway in Crocosphaera watsonii WH 8501
Subsystem of EMBL GEMs Crocosphaera watsonii WH 8501, a genome-scale metabolic model of Crocosphaera watsonii WH 8501. It holds 65 reactions and 40 genes.
The model file names no subsystems; reactions are grouped by the subsystem or pathway that their identifiers have in BiGG, VMH, KEGG or MetaCyc, so a group may be only a fragment of its pathway.

1. Adenylate kinase, EC 2.7.4.3
   AMP + ATP ⇌ 2 ADP  (cytosol)
   Genes: WH8501_RS27265

2. Adenylate cyclase, EC 4.6.1.1
   ATP → CAMP + Diphosphate  (cytosol)
   Genes: WH8501_RS11895 or WH8501_RS05420 or WH8501_RS09640 or WH8501_RS07180

3. 3',5'-cyclic-nucleotide phosphodiesterase, EC 3.1.4.53
   CAMP + H2O → AMP + H+  (cytosol)
   Genes: WP_071905602.1

4. ATP amine hydrolysis (spontaneous), EC 3.5.4.18
   ATP + H+ + H2O → ITP + Ammonium  (cytosol)
   Genes: none (spontaneous)

5. Nucleoside-triphosphatase (ITP), EC 3.6.1.5
   H2O + ITP → H+ + IDP + Phosphate  (cytosol)
   Genes: rsgA

6. Nucleoside triphosphate pyrophosphorylase (itp), EC 3.6.1.8
   H2O + ITP → H+ + IMP + Diphosphate  (cytosol)
   Genes: rdgB

7. Cytosine deaminase, EC 3.5.4.1
   Cytosine + H+ + H2O → Ammonium + Uracil  (cytosol)
   Genes: tadA or WH8501_RS29550

8. Uracil phosphoribosyltransferase, EC 2.4.2.9
   5-Phospho-alpha-D-ribose 1-diphosphate + Uracil → Diphosphate + UMP  (cytosol)
   Genes: pyrR or upp

9. 5'-nucleotidase (UMP), EC 3.1.3.5
   H2O + UMP → Phosphate + Uridine  (cytosol)
   Genes: WH8501_RS00560

10. UMP kinase, EC 2.7.4.4
   ATP + UMP ⇌ ADP + UDP  (cytosol)
   Genes: WH8501_RS19300

11. Cytidylate kinase (CMP), EC 2.7.4.25
   ATP + CMP ⇌ ADP + CDP  (cytosol)
   Genes: WH8501_RS19300

12. Nucleoside-diphosphate kinase (ATP:CDP), EC 2.7.4.6
   ATP + CDP ⇌ ADP + CTP  (cytosol)
   Genes: ndk

13. Nucleoside-triphosphatase (CTP), EC 3.6.1.5
   CTP + H2O → CDP + H+ + Phosphate  (cytosol)
   Genes: rsgA

14. Pyruvate kinase(4), EC 2.7.1.40
   CDP + H+ + Phosphoenolpyruvate → CTP + Pyruvate  (cytosol)
   Genes: pyk

15. Nucleoside triphosphate pyrophosphorylase (ctp), EC 3.6.1.8
   CTP + H2O → CMP + H+ + Diphosphate  (cytosol)
   Genes: mazG

16. Ribonucleoside-diphosphate reductase (CDP), EC 1.17.4.1
   CDP + Reduced thioredoxin → DCDP + H2O + Oxidized thioredoxin  (cytosol)
   Genes: WH8501_RS05140 or (WH8501_RS11670 and WH8501_RS26905)

17. Nucleoside-diphosphate kinase (ATP:dCDP), EC 2.7.4.6
   ATP + DCDP ⇌ ADP + DCTP  (cytosol)
   Genes: ndk

18. Nucleoside triphosphate pyrophosphorylase (dctp), EC 3.6.1.65
   DCTP + H2O → DCMP + H+ + Diphosphate  (cytosol)
   Genes: WP_007307761.1

19. 5'-nucleotidase (dCMP), EC 3.1.3.89
   DCMP + H2O → Deoxycytidine + Phosphate  (cytosol)
   Genes: WH8501_RS00560

20. Deoxycytidine deaminase, EC 3.5.4.5
   Deoxycytidine + H+ + H2O → Deoxyuridine + Ammonium  (cytosol)

21. Deoxyuridine kinase (ATP:Deoxyuridine), EC 2.7.1.21
   ATP + Deoxyuridine → ADP + DUMP + H+  (cytosol)

22. Thymidylate synthase, EC 2.1.1.45
   DUMP + 5,10-Methylenetetrahydrofolate → 7,8-Dihydrofolate + DTMP  (cytosol)
   Genes: WH8501_RS09340

23. DTMP kinase, EC 2.7.4.9
   ATP + DTMP ⇌ ADP + DTDP  (cytosol)
   Genes: tmk

24. Nucleoside-diphosphate kinase (ATP:dTDP), EC 2.7.4.6
   ATP + DTDP ⇌ ADP + DTTP  (cytosol)
   Genes: ndk

25. Nucleoside triphosphate pyrophosphorylase (dttp), EC 3.6.1.19
   DTTP + H2O → DTMP + H+ + Diphosphate  (cytosol)
   Genes: WP_007307761.1

26. 5'-nucleotidase (dTMP), EC 3.1.3.89
   DTMP + H2O → Phosphate + Thymidine  (cytosol)
   Genes: WH8501_RS00560

27. Thymidine kinase (ATP:thymidine), EC 2.7.1.21
   ATP + Thymidine → ADP + DTMP + H+  (cytosol)
   Genes: tmk

28. Uridylate kinase (dUMP), EC 2.7.4.9
   ATP + DUMP ⇌ ADP + DUDP  (cytosol)
   Genes: tmk

29. Nucleoside-diphosphate kinase (ATP:dUDP), EC 2.7.4.6
   ATP + DUDP ⇌ ADP + DUTP  (cytosol)
   Genes: ndk

30. DUTP diphosphatase, EC 3.6.1.23
   DUTP + H2O → DUMP + H+ + Diphosphate  (cytosol)
   Genes: WP_007305277.1 or WP_007307761.1

31. Deoxyadenylate kinase, EC 2.7.4.3
   ATP + DAMP ⇌ ADP + DADP  (cytosol)
   Genes: WH8501_RS27265 or WH8501_RS24390

32. Nucleoside-diphosphate kinase (ATP:dADP), EC 2.7.4.6
   ATP + DADP ⇌ ADP + DATP  (cytosol)
   Genes: ndk

33. Diguanylate cyclase
   2 GTP → 2 Diphosphate + Cyclic diguanosine monophosphate  (cytosol)
   Genes: WH8501_RS04520 or WH8501_RS12120 or WH8501_RS16035 or WH8501_RS29150 or WH8501_RS04240 or WH8501_RS22100 or WH8501_RS20210 or WP_081450911.1

34. GTP amine hydrolysis (spontaneous)
   GTP + H+ + H2O → Ammonium + XTP  (cytosol)
   Genes: none (spontaneous)

35. Nucleoside triphosphate pyrophosphorylase (xtp), EC 3.6.1.66
   H2O + XTP → H+ + Diphosphate + Xanthosine 5'-phosphate  (cytosol)
   Genes: rdgB

36. 5'-nucleotidase (XMP), EC 3.1.3.5
   H2O + Xanthosine 5'-phosphate → Phosphate + Xanthosine  (cytosol)
   Genes: WH8501_RS00560

37. Purine-nucleoside phosphorylase (Xanthosine), EC 2.4.2.1
   Phosphate + Xanthosine ⇌ Alpha-D-Ribose 1-phosphate + Xanthine  (cytosol)

38. Purine-nucleoside phosphorylase (Adenosine), EC 2.4.2.1
   Adenosine + Phosphate ⇌ Adenine + Alpha-D-Ribose 1-phosphate  (cytosol)

39. Adenine phosphoribosyltransferase, EC 2.4.2.8
   Adenine + 5-Phospho-alpha-D-ribose 1-diphosphate → AMP + Diphosphate  (cytosol)
   Genes: WH8501_RS06630

40. Xanthine phosphoribosyltransferase, EC 2.4.2.8
   5-Phospho-alpha-D-ribose 1-diphosphate + Xanthine → Diphosphate + Xanthosine 5'-phosphate  (cytosol)
   Genes: WH8501_RS26095

41. Guanylate cyclase, EC 4.6.1.2
   GTP → 3',5'-Cyclic GMP + Diphosphate  (cytosol)
   Genes: WH8501_RS05420 or WH8501_RS09640

42. 3',5'-cyclic-nucleotide phosphodiesterase, EC 3.1.4.35
   3',5'-Cyclic GMP + H2O → GMP + H+  (cytosol)

43. Guanylate kinase (GMP:ATP), EC 2.7.4.8
   ATP + GMP ⇌ ADP + GDP  (cytosol)
   Genes: gmk or WH8501_RS03930

44. Hypoxanthine phosphoribosyltransferase (Hypoxanthine), EC 2.4.2.8
   Hypoxanthine + 5-Phospho-alpha-D-ribose 1-diphosphate → IMP + Diphosphate  (cytosol)
   Genes: WH8501_RS26095

45. Linear diguanylate phosphodiesterase
   H2O + 5-Phosphoguanylyl(3->5)guanosine → 2 GMP + H+  (cytosol)

46. Nucleoside-diphosphate kinase (ATP:GDP), EC 2.7.4.6
   ATP + GDP ⇌ ADP + GTP  (cytosol)
   Genes: ndk

47. Nucleoside-diphosphate kinase (ATP:UDP), EC 2.7.4.6
   ATP + UDP ⇌ ADP + UTP  (cytosol)
   Genes: ndk

48. Nucleoside triphosphate pyrophosphorylase (utp), EC 3.6.1.8
   H2O + UTP → H+ + Diphosphate + UMP  (cytosol)
   Genes: mazG

49. Nicotinate-nucleotide adenylyltransferase, EC 2.7.7.18
   ATP + H+ + Nicotinate D-ribonucleotide ⇌ Deamino-NAD+ + Diphosphate  (cytosol)
   Genes: WH8501_RS02150

50. 5'-nucleotidase (CMP), EC 3.1.3.91
   CMP + H2O → Cytidine + Phosphate  (cytosol)
   Genes: surE or WH8501_RS00560 or surE

51. 5'-nucleotidase (dAMP), EC 3.1.3.89
   DAMP + H2O → Deoxyadenosine + Phosphate  (cytosol)
   Genes: WH8501_RS00560

52. 5'-nucleotidase (AMP), EC 3.1.3.5
   AMP + H2O → Adenosine + Phosphate  (cytosol)
   Genes: surE or WH8501_RS00560 or surE

53. Nucleoside-triphosphatase (GTP), EC 3.6.5.6
   GTP + H2O → GDP + H+ + Phosphate  (cytosol)
   Genes: rsgA

54. Nucleoside triphosphate pyrophosphorylase (gtp), EC 3.6.1.8
   GTP + H2O → GMP + H+ + Diphosphate  (cytosol)
   Genes: mazG or mutT

55. Pyruvate kinase(2), EC 2.7.1.40
   H+ + Phosphoenolpyruvate + UDP → Pyruvate + UTP  (cytosol)
   Genes: pyk

56. Pyruvate kinase(3), EC 2.7.1.40
   GDP + H+ + Phosphoenolpyruvate → GTP + Pyruvate  (cytosol)
   Genes: pyk

57. Ribonucleoside-diphosphate reductase (ADP), EC 1.17.4.1
   ADP + Reduced thioredoxin → DADP + H2O + Oxidized thioredoxin  (cytosol)
   Genes: WH8501_RS05140 or (WH8501_RS11670 and WH8501_RS26905)

58. Ribonucleoside-diphosphate reductase (GDP), EC 1.17.4.1
   GDP + Reduced thioredoxin → DGDP + H2O + Oxidized thioredoxin  (cytosol)
   Genes: WH8501_RS05140 or (WH8501_RS11670 and WH8501_RS26905)

59. Deoxyguanylate kinase (dGMP:ATP), EC 2.7.4.8
   ATP + DGMP ⇌ ADP + DGDP  (cytosol)
   Genes: WH8501_RS03930

60. Nucleoside-diphosphate kinase (ATP:dGDP), EC 2.7.4.6
   ATP + DGDP ⇌ ADP + DGTP  (cytosol)
   Genes: ndk

61. Nucleoside triphosphate pyrophosphorylase (dgtp), EC 3.6.1.19
   DGTP + H2O → DGMP + H+ + Diphosphate  (cytosol)
   Genes: mutT

62. 5'-nucleotidase (dGMP), EC 3.1.3.89
   DGMP + H2O → Deoxyguanosine + Phosphate  (cytosol)
   Genes: WH8501_RS00560

63. Purine-nucleoside phosphorylase (Deoxyguanosine), EC 2.4.2.4
   Deoxyguanosine + Phosphate ⇌ 2-Deoxy-D-ribose 1-phosphate + Guanine  (cytosol)

64. Guanine phosphoribosyltransferase, EC 2.4.2.8
   Guanine + 5-Phospho-alpha-D-ribose 1-diphosphate → GMP + Diphosphate  (cytosol)
   Genes: WH8501_RS26095

65. Ribonucleoside-diphosphate reductase (UDP), EC 1.17.4.1
   Reduced thioredoxin + UDP → DUDP + H2O + Oxidized thioredoxin  (cytosol)
   Genes: WH8501_RS05140 or (WH8501_RS11670 and WH8501_RS26905)

Genes: WH8501_RS27265, WH8501_RS11895, WH8501_RS05420, WH8501_RS09640, WH8501_RS07180, WH8501_RS06630, tadA, WH8501_RS29550, WH8501_RS19300, WH8501_RS24390, WH8501_RS03930, WH8501_RS04520, WH8501_RS12120, WH8501_RS16035, WH8501_RS29150, WH8501_RS04240, WH8501_RS22100, WH8501_RS20210, WP_081450911.1, tmk, WP_007305277.1, WP_007307761.1, gmk, WH8501_RS26095, ndk, WH8501_RS02150, WH8501_RS00560, surE, rsgA, mutT, rdgB, mazG, WP_071905602.1, pyk, WH8501_RS05140, WH8501_RS11670, WH8501_RS26905, WH8501_RS09340, pyrR, upp